EMBL GEMs Paracoccus aminovorans HPD 2: Valine, leucine and isoleucine degradation
Organism: Paracoccus aminovorans HPD 2
7 reactions and 6 genes.
The model file names no subsystems; reactions are grouped by the subsystem or pathway that their identifiers have in BiGG, VMH, KEGG or MetaCyc, so a group may be only a fragment of its pathway.

1. 3-hydroxyacyl-CoA dehydratase (3-hydroxyisobutyryl-CoA) (mitochondria) (ECOAH12), EC 4.2.1.17
   H2O + 2-Methylprop-2-enoyl-CoA → (S)-3-Hydroxyisobutyryl-CoA  (cytosol)

2. 2 Methylprop 2 enoyl CoA  2 Methylbut 2 enoyl CoA (ECOAH9ir), EC 4.2.1.17
   H2O + Trans-2-Methylbut-2-enoyl-CoA ⇌ (S)-3-Hydroxy-2-methylbutyryl-CoA  (cytosol)
   Genes: WP_010397867.1

3. 3 hydroxyacyl CoA dehydrogenase  2 Methylacetoacetyl CoA (HACD9), EC 1.1.1.35
   NAD+ + (S)-3-Hydroxy-2-methylbutyryl-CoA ⇌ H+ + NADH + 2-Methyl-3-acetoacetyl-CoA  (cytosol)

4. 2-Methylacetyl-CoA thiolase (MACCOAT), EC 2.3.1.9
   CoA + 2-Methyl-3-acetoacetyl-CoA → Acetyl-CoA + Propanoyl-CoA  (cytosol)
   Genes: WP_062560293.1

5. 2-oxoisovalerate dehydrogenase (acylating; 4-methyl-2-oxopentaoate) (OIVD1r), EC 1.2.1.25
   4-Methyl-2-oxopentanoate + CoA + NAD+ → CO2 + NADH + Isovaleryl-CoA  (cytosol)
   Genes: WP_062563833.1 and WP_062563834.1 and WP_062563835.1 and WP_062563836.1

6. 2-oxoisovalerate dehydrogenase (acylating; 3-methyl-2-oxobutanoate) (OIVD2), EC 1.2.1.25
   3-Methyl-2-oxobutanoate + CoA + NAD+ → CO2 + NADH + Isobutyryl-CoA  (cytosol)
   Genes: WP_062563833.1 and WP_062563834.1 and WP_062563835.1 and WP_062563836.1

7. 2-oxoisovalerate dehydrogenase (acylating; 3-methyl-2-oxopentanoate) (OIVD3), EC 1.2.1.25
   (S)-3-Methyl-2-oxopentanoate + CoA + NAD+ → CO2 + NADH + 2-Methylbutanoyl-CoA  (cytosol)
   Genes: WP_062563833.1 and WP_062563834.1 and WP_062563835.1 and WP_062563836.1

Genes: WP_010397867.1, WP_062560293.1, WP_062563833.1, WP_062563834.1, WP_062563835.1, WP_062563836.1